Protein biosynthesis > organelle machinery > plastidial ribosome > large ribosomal subunit proteome > component psRPL34
Oryza sativa Kitaake, MapMan bin assignment (PLAZA 5.0)

Identifier: 17.7.2.1.29
Parent bin: Protein biosynthesis > organelle machinery > plastidial ribosome > large ribosomal subunit proteome

Genes assigned to this bin (1):
- OsKitaake01g368600
